Pinene, camphor and geraniol degradation - Burkholderia pyrrocinia
KEGG pathway bpyr00907
Organism: Burkholderia pyrrocinia (Prokaryotes > Bacteria > Betaproteobacteria > Burkholderia)
Derived from the reference map by orthology, which does not show that the pathway is active here.
Class: Metabolism > Metabolism of terpenoids and polyketides

[Reactions]
- 3-Hydroxy-3-(4-methylpent-3-en-1-yl)glutaryl-CoA => 7-Methyl-3-oxo-6-octenoyl-CoA. 3-Hydroxy-3-(4-methylpent-3-en-1-yl)glutaryl-CoA <=> 7-Methyl-3-oxo-6-octenoyl-CoA + Acetate (R08090, EC 4.1.3.4). Catalysed by hydroxymethylglutaryl-CoA lyase: ABD05_04835, ABD05_14390, ABD05_22400.
- 7-Methyl-3-oxo-6-octenoyl-CoA => 5-Methylhex-4-enoyl-CoA. 7-Methyl-3-oxo-6-octenoyl-CoA + CoA <=> 5-Methylhex-4-enoyl-CoA + Acetyl-CoA (R08091, EC 2.3.1.16). Catalysed by acetyl-CoA acyltransferase: ABD05_03615, ABD05_15715, ABD05_27725, ABD05_27755.
- (2E)-5-Methylhexa-2,4-dienoyl-CoA => 3-Hydroxy-5-methylhex-4-enoyl-CoA. (2E)-5-Methylhexa-2,4-dienoyl-CoA + H2O <=> 3-Hydroxy-5-methylhex-4-enoyl-CoA (R08093, EC 4.2.1.17). Catalysed by enoyl-CoA hydratase: ABD05_08295.
- 5-Methyl-3-oxo-4-hexenoyl-CoA => 3-Methylcrotonyl-CoA. 5-Methyl-3-oxo-4-hexenoyl-CoA + CoA <=> 3-Methylcrotonyl-CoA + Acetyl-CoA (R08095, EC 2.3.1.16). Catalysed by acetyl-CoA acyltransferase: ABD05_03615, ABD05_15715, ABD05_27725, ABD05_27755.
- cis-2-Methyl-5-isopropylhexa-2,5-dienoyl-CoA => 3-Hydroxy-2,6-dimethyl-5-methylene-heptanoyl-CoA. cis-2-Methyl-5-isopropylhexa-2,5-dienoyl-CoA + H2O <=> 3-Hydroxy-2,6-dimethyl-5-methylene-heptanoyl-CoA (R06411, EC 4.2.1.17). Catalysed by enoyl-CoA hydratase: ABD05_08295.
- trans-2-Methyl-5-isopropylhexa-2,5-dienoyl-CoA => 3-Hydroxy-2,6-dimethyl-5-methylene-heptanoyl-CoA. trans-2-Methyl-5-isopropylhexa-2,5-dienoyl-CoA + H2O <=> 3-Hydroxy-2,6-dimethyl-5-methylene-heptanoyl-CoA (R06412, EC 4.2.1.17). Catalysed by enoyl-CoA hydratase: ABD05_08295.
